Pathway: Taurine and hypotaurine metabolism - Naegleria gruberi
KEGG pathway ngr00430
Organism: Naegleria gruberi (Eukaryotes > Protists > Heterolobosea > Tetramitia)
Genes are placed on KEGG's reference pathway by orthology. The organism may not use every step.
Class: Metabolism > Metabolism of other amino acids

## Reactions
  L-Cysteine => 3-Sulfino-L-alanine. L-Cysteine + Oxygen <=> 3-Sulfino-L-alanine (R00893, EC 1.13.11.20). Catalysed by cysteine dioxygenase: NAEGRDRAFT_80458.
  Taurine => 5-L-Glutamyl-taurine. (5-L-Glutamyl)-peptide + Taurine <=> Peptide + 5-L-Glutamyl-taurine (R01687, EC 2.3.2.2). Catalysed by gamma-glutamyltranspeptidase / glutathione hydrolase / leukotriene-C4 hydrolase: NAEGRDRAFT_55817, NAEGRDRAFT_78632.
